Glucosinolate biosynthesis in Schaalia turicensis
Subsystem of 131111.13 (emmamglass/PATHGENN), a genome-scale metabolic model of Schaalia turicensis. It holds 6 reactions and 1 gene.
The model file names no subsystems; reactions are grouped by the subsystem or pathway that their identifiers have in BiGG, VMH, KEGG or MetaCyc, so a group may be only a fragment of its pathway.
Identifiers like soo:FBF35_03795 are KEGG genes, often of other species, which seem to stand in for this genome's matching genes.

reaction | equation | compartment | EC | gene rule | PMID
rxn13975_c: 2-(2'-methylthio)ethylmalate hydroxymutase | 2-(2'-Methylthio)ethylmalate <-> 3-(2'-Methylthio)ethylmalate | cytosol | 5.4.4.- | soo:FBF35_03795 | -
rxn14156_c: 2-(3'-methylthio)heptylmalate hydroxymutase | 2-(7'-Methylthio)heptylmalate <-> 3-(7'-Methylthio)heptylmalate | cytosol | 5.4.4.- | soo:FBF35_03795 | -
rxn14059_c: 2-(3'-methylthio)butylmalate hydroxymutase | 2-(4'-Methylthio)butylmalate <-> 3-(4'-Methylthio)butylmalate | cytosol | 5.4.4.- | soo:FBF35_03795 | -
rxn14278_c: 2-(3'-methylthio)pentylmalate hydroxymutase | 2-(5'-Methylthio)pentylmalate <-> 3-(5'-Methylthio)pentylmalate | cytosol | 5.4.4.- | soo:FBF35_03795 | -
rxn13995_c: 2-(3'-methylthio)hexylmalate hydroxymutase | 2-(6'-Methylthio)hexylmalate <-> 3-(6'-Methylthio)hexylmalate | cytosol | 5.4.4.- | soo:FBF35_03795 | -
rxn14248_c: 2-(3'-methylthio)propylmalate hydroxymutase | 2-(3'-Methylthio)propylmalate <-> 3-(3'-Methylthio)propylmalate | cytosol | 5.4.4.- | soo:FBF35_03795 | -